Polyisoprenoid biosynthesis

Organism: Chondrus crispus
Source: Plant Reactome R-CCR-1119367; GO: isoprenoid biosynthetic process (GO:0008299)

Inferred computationally, by protein orthology, from the curated rice pathway; names of forms and residue numbers follow that pathway's proteins.

Parent pathway: Secondary metabolism

Steps (the source gives no order):

Step 1: isopentenyl-diphosphate delta-isomerase
Inputs: IPPP
Outputs: DMAPP
Takes place in: plastid stroma
Catalyst: CHC_T00006126001, isopentenyl-diphosphate delta-isomerase activity (EC 5.3.3.2)
Where:
  IPPP = isopentenyl diphosphate(3-)
  DMAPP = prenyl diphosphate
Follows, from another pathway: 1-hydroxy-2-methyl-2-(E)-butenyl 4-diphosphate+NAD(P)H+H+->delta3-isopentenyl-PP+NAD(P)++H2O (in Methylerythritol phosphate pathway)

Step 2: a trans-polyisoprenyln-PP+delta3-isopentenyl-PP->a trans-polyisoprenyln-PP+diphosphate
Inputs: a trans-polyisoprenyln-PP + IPPP
Outputs: a trans-polyisoprenyln-PP + PPi
Takes place in: plastid stroma
Catalyst: preA, transferase activity, transferring alkyl or aryl (other than methyl) groups (EC 2.5, 2.5.1)

Members (2): CHC_T00006126001, preA